Taurine and hypotaurine metabolism in Aeromonas cavernicola
Subsystem of Aeromonadaceae.ensembl (danielriosgarza/NutritionOrNature), a genome-scale metabolic model of Aeromonas cavernicola. It holds 7 reactions and 8 genes.
The model file names no subsystems; reactions are grouped by the subsystem or pathway that their identifiers have in BiGG, VMH, KEGG or MetaCyc, so a group may be only a fragment of its pathway.

reaction | equation | compartment | EC | gene rule | PMID
rxn00225_c: ATP:acetate phosphotransferase | Acetate + ATP <-> ADP + Acetylphosphate | cytosol | 2.7.2.1, 2.7.2.15 | 1006623.3.peg.3234 or 1006623.3.peg.1622 | -
rxn00173_c: acetyl-CoA:phosphate acetyltransferase | Acetyl-CoA + Phosphate <-> CoA + Acetylphosphate | cytosol | 2.3.1.8 | 1006623.3.peg.3235 | -
rxn03923_c: acetyl-phosphate:sulfite S-acetyltransferase (acyl-phosphate hydrolysing, 2-oxoethyl-forming) | Phosphate + Sulfoacetaldehyde <-> Sulfite + Acetylphosphate | cytosol | 2.3.3.15 | 1006623.3.peg.3824 | -
rxn01231_c: 3-Sulfo-L-alanine carboxy-lyase (taurine-forming) | H+ + L-Cysteate <-> Taurine + CO2 | cytosol | 4.1.1.-, 4.1.1.15, 4.1.1.29 | 129578.3.peg.1833 | -
rxn14301_c: L-arginine:taurine amidinotransferase | L-Arginine + Taurine <-> Taurocyamine + Ornithine | cytosol | 2.1.4.1 | 1006623.3.peg.169 | -
rxn03630_c: Taurine, 2-oxoglutarate:O2 oxidoreductase (sulfite-forming) | Taurine + 2-Oxoglutarate + O2 -> Aminoacetaldehyde + Succinate + CO2 + Sulfite | cytosol | 1.14.11.17 | 1006623.3.peg.3981 | -
rxn01233_c: Taurine:2-oxoglutarate aminotransferase | 2-Oxoglutarate + Taurine <-> Sulfoacetaldehyde + L-Glutamate | cytosol | 2.6.1.55 | 1535548.3.peg.4369 | -